Organism: Krasilnikoviella flava. Proteins placed by automatic annotation (unreviewed entries).

Sub-pathway: L-homocysteine from S-adenosyl-L-homocysteine
Step 1 of 1: adenosylhomocysteinase (EC 3.13.2.1). Genes: ahcY (SAMN04324258_0197, A0A1T5I9G5)
  S-adenosyl-L-homocysteine + H2O = L-homocysteine + adenosine [RHEA:21708]

Pathway: L-homocysteine biosynthesis (amino-acid biosynthesis) in Krasilnikoviella flava.
